1-deoxy-D-xylulose 5-phosphate biosynthesis in Zunongwangia mangrovi

Class: Metabolic intermediate biosynthesis. Proteins placed by automatic annotation (unreviewed entries).

Sub-pathway: 1-deoxy-D-xylulose 5-phosphate from D-glyceraldehyde 3-phosphate and pyruvate
Step 1 of 1: 1-deoxy-D-xylulose-5-phosphate synthase (EC 2.2.1.7). Genes: dxs (SAMN04487907_101290, A0A1I1DD07)
  D-glyceraldehyde 3-phosphate + pyruvate + H(+) = 1-deoxy-D-xylulose 5-phosphate + CO2 [RHEA:12605]
